XMP biosynthesis via salvage pathway in Blautia wexlerae

Class: Purine metabolism. Proteins placed by automatic annotation (unreviewed entries).

Sub-pathway: XMP from xanthine
Step 1 of 1: xanthine phosphoribosyltransferase (EC 2.4.2.22). Genes: xpt (BWLFYP14_00289, A0A564WYB5)
  XMP + diphosphate = xanthine + 5-phospho-alpha-D-ribose 1-diphosphate [RHEA:10800]
